A KEGG organism pathway
Organism: Amycolatopsis coloradensis (Prokaryotes > Bacteria > Actinomycetota > Amycolatopsis)
Derived from the reference map by orthology, which does not show that the pathway is active here.
Only part of this genome's gene assignments is listed here.

Reaction sequence 1 (genes listed for only part of it)
(1) 5-Phospho-alpha-D-ribose 1-diphosphate <=> 1-(5-Phospho-D-ribosyl)-ATP. 1-(5-Phospho-D-ribosyl)-ATP + Diphosphate <=> ATP + 5-Phospho-alpha-D-ribose 1-diphosphate (R01071, EC 2.4.2.17). Catalysed by ATP phosphoribosyltransferase: hisG (LCL61_25750).
(2) 1-(5-Phospho-D-ribosyl)-ATP => Phosphoribosyl-AMP. 1-(5-Phospho-D-ribosyl)-ATP + H2O <=> Phosphoribosyl-AMP + Diphosphate (R04035, EC 3.6.1.31). Catalysed by phosphoribosyl-ATP pyrophosphohydrolase: LCL61_25755.
(3) Phosphoribosyl-AMP => 5-(5-Phospho-D-ribosylaminoformimino)-1-(5-phosphoribosyl)-imidazole-4-carboxamide. Phosphoribosyl-AMP + H2O <=> 5-(5-Phospho-D-ribosylaminoformimino)-1-(5-phosphoribosyl)-imidazole-4-carboxamide (R04037, EC 3.5.4.19). Catalysed by phosphoribosyl-AMP cyclohydrolase: hisI (LCL61_16835).
(4) 5-(5-Phospho-D-ribosylaminoformimino)-1-(5-phosphoribosyl)-imidazole-4-carboxamide <=> N-(5'-Phospho-D-1'-ribulosylformimino)-5-amino-1-(5''-phospho-D-ribosyl)-4-imidazolecarboxamide (R04640, EC 5.3.1.16). Catalysed by phosphoribosyl isomerase A: priA (LCL61_16045).
(5) N-(5'-Phospho-D-1'-ribulosylformimino)-5-amino-1-(5''-phospho-D-ribosyl)-4-imidazolecarboxamide => D-erythro-1-(Imidazol-4-yl)glycerol 3-phosphate. N-(5'-Phospho-D-1'-ribulosylformimino)-5-amino-1-(5''-phospho-D-ribosyl)-4-imidazolecarboxamide + L-Glutamine <=> D-erythro-1-(Imidazol-4-yl)glycerol 3-phosphate + 1-(5'-Phosphoribosyl)-5-amino-4-imidazolecarboxamide + L-Glutamate (R04558, EC 4.3.2.10). Catalysed by imidazole glycerol-phosphate synthase subunit HisF: hisF (LCL61_16825); imidazole glycerol-phosphate synthase subunit HisH: hisH (LCL61_16040).
(6) D-erythro-1-(Imidazol-4-yl)glycerol 3-phosphate => 3-(Imidazol-4-yl)-2-oxopropyl phosphate. D-erythro-1-(Imidazol-4-yl)glycerol 3-phosphate <=> 3-(Imidazol-4-yl)-2-oxopropyl phosphate + H2O (R03457, EC 4.2.1.19). Catalysed by imidazoleglycerol-phosphate dehydratase: hisB (LCL61_15960).
(7) 3-(Imidazol-4-yl)-2-oxopropyl phosphate <=> L-Histidinol phosphate. Reaction R03243.
(8) L-Histidinol phosphate => L-Histidinol. L-Histidinol phosphate + H2O <=> L-Histidinol + Orthophosphate (R03013, EC 3.1.3.15). Catalysed by histidinol-phosphatase: hisN (LCL61_39915).
(9) L-Histidinol => L-Histidinal. L-Histidinol + NAD+ <=> L-Histidinal + NADH + H+ (R03012, EC 1.1.1.23). Catalysed by histidinol dehydrogenase: hisD (LCL61_15950).
(10) L-Histidinal => L-Histidine. L-Histidinal + H2O + NAD+ <=> L-Histidine + NADH + H+ (R01163, EC 1.1.1.23). Catalysed by histidinol dehydrogenase: hisD.

Reaction sequence 2 (genes listed for only part of it)
(1) L-Histidine => Urocanate. L-Histidine <=> Urocanate + Ammonia (R01168, EC 4.3.1.3). Catalysed by histidine ammonia-lyase: LCL61_32345.
(2) Urocanate => 4-Imidazolone-5-propanoate. 4-Imidazolone-5-propanoate <=> Urocanate + H2O (R02914, EC 4.2.1.49). Catalysed by urocanate hydratase: hutU (LCL61_38365).
(3) 4-Imidazolone-5-propanoate => N-Formimino-L-glutamate. 4-Imidazolone-5-propanoate + H2O <=> N-Formimino-L-glutamate (R02288, EC 3.5.2.7). Catalysed by imidazolonepropionase: hutI (LCL61_38350).
(4) N-Formimino-L-glutamate => N-Formyl-L-glutamate. Reaction R02286.
(5) N-Formyl-L-glutamate => L-Glutamate. Reaction R00525.

Reaction sequence 3 (genes listed for only part of it)
(1) L-Glutamate + L-Cysteine => gamma-L-Glutamyl-L-cysteine. Reaction R00894.
(2) New starting compound: L-Histidine => Hercynine. L-Histidine + 3 S-Adenosyl-L-methionine + H+ <=> Hercynine + 3 S-Adenosyl-L-homocysteine (R01169, EC 2.1.1.44). Catalysed by L-histidine Nalpha-methyltransferase: egtD (LCL61_26000).
(3) gamma-L-Glutamyl-L-cysteine + Hercynine => gamma-L-Glutamyl-S-(hercyn-2-yl)-L-cysteine S-oxide. Hercynine + gamma-L-Glutamyl-L-cysteine + Oxygen <=> gamma-L-Glutamyl-S-(hercyn-2-yl)-L-cysteine S-oxide + H2O (R11013, EC 1.14.99.50). Catalysed by gamma-glutamyl hercynylcysteine S-oxide synthase: egtB (LCL61_26010).
(4) gamma-L-Glutamyl-S-(hercyn-2-yl)-L-cysteine S-oxide => S-(Hercyn-2-yl)-L-cysteine S-oxide. gamma-L-Glutamyl-S-(hercyn-2-yl)-L-cysteine S-oxide + H2O <=> S-(Hercyn-2-yl)-L-cysteine S-oxide + L-Glutamate (R11021, EC 3.5.1.118). Catalysed by gamma-glutamyl hercynylcysteine S-oxide hydrolase: egtC (LCL61_26005).
(5) S-(Hercyn-2-yl)-L-cysteine S-oxide => Ergothioneine. Reaction R11023.

This pathway is Histidine metabolism - Amycolatopsis coloradensis.
KEGG pathway acor00340
Class: Metabolism > Amino acid metabolism

Modules complete in this genome
* Histidine biosynthesis, PRPP => histidine (M00026)
